Organism: Arachidicoccus rhizosphaerae. Proteins placed by automatic annotation (unreviewed entries).

Other members. Genes: SAMN05192529_12449 (A0A1H4BUN3)

Pathway: purine nucleoside salvage (purine metabolism) in Arachidicoccus rhizosphaerae.
